Lipopolysaccharide biosynthesis in Halopseudomonas bauzanensis

Class: Bacterial outer membrane biogenesis. Proteins placed by automatic annotation (unreviewed entries).

Member: 3-deoxy-8-phosphooctulonate synthase (EC 2.5.1.55). Genes: kdsA (SAMN04487855_2939, A0A1H9VTF6)
  D-arabinose 5-phosphate + phosphoenolpyruvate + H2O = 3-deoxy-alpha-D-manno-2-octulosonate-8-phosphate + phosphate [RHEA:14053]
Member: Kdo2-lipid IVA acyltransferase (EC 2.3.1.241). Genes: lpxL (SAMN04487855_2611, A0A1I4NNW4)
  an alpha-Kdo-(2->4)-alpha-Kdo-(2->6)-lipid IVA + a fatty acyl-[ACP] = an alpha-Kdo-(2->4)-alpha-Kdo-(2->6)-(acyl)-lipid IVA + holo-[ACP] [RHEA:69396]
